A KEGG organism pathway
Organism: Clostridium cellulosi (Prokaryotes > Bacteria > Clostridia > unclassified Oscillospiraceae)
Genes are placed on KEGG's reference pathway by orthology. The organism may not use every step.

## Reaction sequence 1
1. D-Glucose 1-phosphate => dTDP-glucose. dTTP + D-Glucose 1-phosphate <=> Diphosphate + dTDP-glucose (R02328, EC 2.7.7.24). Catalysed by glucose-1-phosphate thymidylyltransferase: rmlA (CCDG5_0550).
2. dTDP-glucose => dTDP-4-oxo-6-deoxy-D-glucose. dTDP-glucose <=> dTDP-4-oxo-6-deoxy-D-glucose + H2O (R06513, EC 4.2.1.46). Catalysed by dTDP-glucose 4,6-dehydratase: rfbB (CCDG5_0554).
3. dTDP-4-oxo-6-deoxy-D-glucose <=> dTDP-4-dehydro-beta-L-rhamnose (R06514, EC 5.1.3.13). Catalysed by dTDP-4-dehydrorhamnose 3,5-epimerase: CCDG5_0553.
4. dTDP-4-dehydro-beta-L-rhamnose => dTDP-L-rhamnose. dTDP-L-rhamnose + NADP+ <=> dTDP-4-dehydro-beta-L-rhamnose + NADPH + H+ (R02777, EC 1.1.1.133). Catalysed by dTDP-4-dehydrorhamnose reductase: CCDG5_0552.

## Reaction sequence 2
1. GDP-mannose => GDP-4-dehydro-6-deoxy-D-mannose. GDP-mannose <=> GDP-4-dehydro-6-deoxy-D-mannose + H2O (R00888, EC 4.2.1.47). Catalysed by GDPmannose 4,6-dehydratase: Gmd (CCDG5_2008).
2. GDP-4-dehydro-6-deoxy-D-mannose => GDP-L-fucose. GDP-L-fucose + NADP+ <=> GDP-4-dehydro-6-deoxy-D-mannose + NADPH + H+ (R05692, EC 1.1.1.271). Catalysed by GDP-L-fucose synthase: GER1 (CCDG5_2007).

## Reaction sequence 3 (genes listed for only part of it)
1. UDP-N-acetyl-alpha-D-glucosamine => UDP-N-acetyl-2-amino-2-deoxy-D-glucuronate. UDP-N-acetyl-alpha-D-glucosamine + 2 NAD+ + H2O <=> UDP-N-acetyl-2-amino-2-deoxy-D-glucuronate + 2 NADH + 2 H+ (R00421, EC 1.1.1.136). Catalysed by UDP-N-acetyl-D-glucosamine dehydrogenase: wbpA (CCDG5_0708).
2. UDP-N-acetyl-2-amino-2-deoxy-D-glucuronate => UDP-2-acetamido-2-deoxy-alpha-D-ribo-hex-3-uluronate. UDP-N-acetyl-2-amino-2-deoxy-D-glucuronate + NAD+ <=> UDP-2-acetamido-2-deoxy-alpha-D-ribo-hex-3-uluronate + NADH + H+ (R10140, EC 1.1.1.335). Catalysed by UDP-N-acetyl-2-amino-2-deoxyglucuronate dehydrogenase: CCDG5_0711.
3. UDP-2-acetamido-2-deoxy-alpha-D-ribo-hex-3-uluronate => UDP-2-acetamido-3-amino-2,3-dideoxy-alpha-D-glucuronate. UDP-2-acetamido-2-deoxy-alpha-D-ribo-hex-3-uluronate + L-Glutamate <=> UDP-2-acetamido-3-amino-2,3-dideoxy-alpha-D-glucuronate + 2-Oxoglutarate (R10141, EC 2.6.1.98). Catalysed by UDP-2-acetamido-2-deoxy-ribo-hexuluronate aminotransferase: wbpE (CCDG5_1485).
4. UDP-2-acetamido-3-amino-2,3-dideoxy-alpha-D-glucuronate => UDP-2,3-diacetamido-2,3-dideoxy-alpha-D-glucuronate. Reaction R10100. No gene is listed for this step.
5. UDP-2,3-diacetamido-2,3-dideoxy-alpha-D-glucuronate <=> UDP-2,3-diacetamido-2,3-dideoxy-alpha-D-mannuronate (R09600, EC 5.1.3.23). Catalysed by UDP-GlcNAc3NAcA epimerase: CCDG5_0710.

## Further reactions
- UDP-N-acetyl-alpha-D-glucosamine <=> UDP-N-acetyl-D-mannosamine (R00420, EC 5.1.3.14). Catalysed by UDP-N-acetylglucosamine 2-epimerase (non-hydrolysing): CCDG5_1145.
- D-Mannose 1-phosphate <=> GDP-mannose. GTP + D-Mannose 1-phosphate <=> Diphosphate + GDP-mannose (R00885, EC 2.7.7.13). Catalysed by mannose-1-phosphate guanylyltransferase: CCDG5_0904; mannose-1-phosphate guanylyltransferase: CCDG5_2016; mannose-1-phosphate guanylyltransferase / phosphomannomutase: CCDG5_0690.
- D-Glucose 1-phosphate <=> UDP-glucose. UTP + D-Glucose 1-phosphate <=> Diphosphate + UDP-glucose (R00289, EC 2.7.7.9). Catalysed by UTP--glucose-1-phosphate uridylyltransferase: yngB (CCDG5_1300).
- N-Acetyl-alpha-D-glucosamine 1-phosphate => UDP-N-acetyl-alpha-D-glucosamine. UTP + N-Acetyl-alpha-D-glucosamine 1-phosphate <=> Diphosphate + UDP-N-acetyl-alpha-D-glucosamine (R00416, EC 2.7.7.23). Catalysed by bifunctional UDP-N-acetylglucosamine pyrophosphorylase / glucosamine-1-phosphate N-acetyltransferase: glmU (CCDG5_1455).

## Compounds on the reference map, across all species
UDP-glucose; UDP-N-acetyl-alpha-D-glucosamine; UDP-alpha-D-galactose; D-Fructose 6-phosphate; GDP-mannose; D-Glucose 1-phosphate; CMP-N-acetylneuraminate; UDP-glucuronate; UDP-N-acetyl-D-galactosamine; N-Acetylneuraminate; D-Mannose 6-phosphate; GDP-L-fucose; CDP-glucose; UDP-D-galacturonate; D-Mannose 1-phosphate; N-Acetyl-D-mannosamine; dTDP-4-dehydro-beta-L-rhamnose; dTDP-glucose; UDP-N-acetyl-D-mannosamine; CDP-4-dehydro-6-deoxy-D-glucose; GDP-4-dehydro-6-deoxy-D-mannose; CDP-abequose; UDP-L-iduronate; GDP-6-deoxy-D-talose; GDP-6-deoxy-D-mannose; dTDP-6-deoxy-beta-L-talose; dTDP-L-rhamnose; CDP-3,6-dideoxy-D-glucose; CDP-3,6-dideoxy-D-mannose; UDP-alpha-D-galactofuranose; dTDP-4-amino-4,6-dideoxy-D-glucose; CDP-4-dehydro-3,6-dideoxy-D-glucose; dTDP-4-amino-4,6-dideoxy-D-galactose; N-Acetyl-alpha-D-glucosamine 1-phosphate; UDP-N-acetyl-2-amino-2-deoxy-D-glucuronate; UDP-2-acetamido-4-dehydro-2,6-dideoxyglucose; UDP-2-acetamido-4-amino-2,4,6-trideoxy-alpha-D-glucose; dTDP-4-acetamido-4,6-dideoxy-D-glucose; UDP-N-acetyl-D-mannosaminouronate; dTDP-D-fucose; dTDP-4-oxo-6-deoxy-D-glucose; dTDP-3-oxo-6-deoxy-D-glucose; dTDP-3-amino-3,6-dideoxy-D-glucose; UDP-N-acetyl-D-galactosaminuronic acid; CDP-4-dehydro-3,6-dideoxy-D-glucose epimer; CDP-ascarylose; UDP-2,3-diacetamido-2,3-dideoxy-alpha-D-glucuronate; UDP-2,3-diacetamido-2,3-dideoxy-alpha-D-mannuronate; UDP-2-acetamido-2,6-dideoxy-beta-L-arabino-hexos-4-ulose; dTDP-3-amino-3,6-dideoxy-alpha-D-galactopyranose; dTDP-3-dehydro-6-deoxy-alpha-D-galactopyranose; UDP-4-amino-4,6-dideoxy-N-acetyl-beta-L-altrosamine; UDP-2,4-bis(acetamido)-2,4,6-trideoxy-beta-L-altropyranose; 2,4-Bis(acetamido)-2,4,6-trideoxy-beta-L-altropyranose; Pseudaminic acid; CMP-pseudaminic acid; dTDP-3-acetamido-3,6-dideoxy-alpha-D-galactopyranose; UDP-2-acetamido-3-amino-2,3-dideoxy-alpha-D-glucuronate; UDP-2-acetamido-2-deoxy-alpha-D-ribo-hex-3-uluronate; dTDP-4-acetamido-4,6-dideoxy-alpha-D-galactose; GDP-4-dehydro-3,6-dideoxy-alpha-D-mannose; GDP-beta-L-colitose; GDP-4-amino-4,6-dideoxy-alpha-D-mannose; GDP-4-acetamido-4,6-dideoxy-alpha-D-mannose; dTDP-alpha-D-fucofuranose; UDP-2-acetamido-2,6-dideoxy-beta-L-talose; UDP-2-acetamido-2,6-dideoxy-beta-L-lyxo-4-hexulose; UDP-N-acetyl-beta-L-fucosamine; UDP-2-acetamido-2-deoxy-alpha-D-galacturonamide; UDP-2,3-dideoxy-2-acetamido-3-acetamidino-alpha-D-mannuronic acid; UDP-2-acetamido-4-(D-alanylamino)-2,4,6-trideoxy-alpha-D-glucopyranose; UDP-2-acetamido-4-(D-alanylamino)-2,4,6-trideoxy-alpha-D-mannopyranose; 2-Acetamido-4-(D-alanylamino)-2,4,6-trideoxy-D-mannopyranose; 5-N-Acetyl-7-N-(D-alanyl)-legionaminic acid; CMP-5-N-acetyl-7-N-(D-alanyl)-legionaminic acid; UDP-2,4-diacetamido-2,4,6-trideoxy-beta-L-idose; UDP-2,4-diacetamido-2,4,6-trideoxy-beta-L-gulose; 2,4-Diacetamido-2,4,6-trideoxy-beta-L-gulose; 5,7-Diacetamido-3,5,7,9-tetradeoxy-L-glycero-D-galacto-non-2-ulosonic acid; CMP-5,7-diacetamido-3,5,7,9-tetradeoxy-L-glycero-D-galacto-non-2-ulosonic acid; dTDP-3-acetamido-3,6-dideoxy-alpha-D-glucose; UDP-2-acetamido-2,6-dideoxy-beta-L-mannose; UDP-2-acetamido-2,6-dideoxy-beta-L-glucose; UDP-2-acetamido-2,6-dideoxy-alpha-D-galactose; UDP-2-acetamido-2,6-dideoxy-alpha-D-glucose; UDP-2,6-dideoxy-2-acetamidino-beta-L-galactose; UDP-4-amino-4,6-dideoxy-N-acetyl-beta-L-idosamine; GDP-N-formyl-alpha-D-perosamine; UDP-2-acetamido-4-amino-2,4,6-trideoxy-D-galactose; UDP-2-acetamido-2-deoxy-L-altruronic acid

The pathway described above: O-Antigen nucleotide sugar biosynthesis - Clostridium cellulosi
KEGG pathway ccel00541
Class: Metabolism > Glycan biosynthesis and metabolism

The O-antigen is a repetitive glycan polymer with a repeat unit of two to six sugar residues, and comprises the outermost and immunogenic domain of the lipopolysaccharide (map00540). Most of the sugar residues are derived from nucleotide sugars and the genes for their biosynthesis seem to be well conserved among Gram-negative bacterial species. They include UDP-sugars synthesized from Glc-1P via UDP-Glc or from GlcNAc-1P via UDP-GlcNAc, GDP-sugars synthesized from Fru-6P via GDP-Man, and dTDP-sugars and CDP-sugars synthesized from Glc-1P via dTDP-Glc and CDP-Glc, respectively. CMP-sugars are also synthesized from UDP-GlcNAc. The O-antigen nucleotide sugar biosynthesis genes often form gene clusters with glycosyltransferase genes and other processing genes such as for translocation and polymerization.

## Modules complete in this genome
- dTDP-L-Rha biosynthesis, Glc-1P => dTDP-L-Rha (M00793)
- GDP-L-Fuc biosynthesis, GDP-Man => GDP-L-Fuc (M01016)

## Related pathways
- Amino sugar and nucleotide sugar metabolism
